Lipoprotein biosynthesis (diacylglyceryl transfer) in Neomicrococcus aestuarii

Class: Protein modification. Proteins placed by automatic annotation (unreviewed entries).

Member: phosphatidylglycerol--prolipoprotein diacylglyceryl transferase (EC 2.5.1.145). Genes: lgt (BHE16_00915, A0A1L2ZKT6)
  L-cysteinyl-[prolipoprotein] + a 1,2-diacyl-sn-glycero-3-phospho-(1'-sn-glycerol) = an S-1,2-diacyl-sn-glyceryl-L-cysteinyl-[prolipoprotein] + sn-glycerol 1-phosphate + H(+) [RHEA:56712]
